Organism: Thermobaculum terrenum ATCC BAA-798. Proteins placed by automatic annotation (unreviewed entries).

Sub-pathway: L-tryptophan from chorismate
Step 1 of 5: anthranilate synthase (EC 4.1.3.27). Genes: trpE (Tter_1255, D1CBJ8)
  chorismate + L-glutamine = anthranilate + pyruvate + L-glutamate + H(+) [RHEA:21732]
Step 2 of 5: anthranilate phosphoribosyltransferase (EC 2.4.2.18). Genes: trpD (Tter_1253, D1CBJ6)
  N-(5-phospho-beta-D-ribosyl)anthranilate + diphosphate = 5-phospho-alpha-D-ribose 1-diphosphate + anthranilate [RHEA:11768]
Step 3 of 5: phosphoribosylanthranilate isomerase (EC 5.3.1.24). Genes: trpF (Tter_1250, D1CBJ3)
  N-(5-phospho-beta-D-ribosyl)anthranilate = 1-(2-carboxyphenylamino)-1-deoxy-D-ribulose 5-phosphate [RHEA:21540]
Step 4 of 5: indole-3-glycerol-phosphate synthase (EC 4.1.1.48). Genes: trpC (Tter_1251, D1CBJ4)
  1-(2-carboxyphenylamino)-1-deoxy-D-ribulose 5-phosphate + H(+) = (1S,2R)-1-C-(indol-3-yl)glycerol 3-phosphate + CO2 + H2O [RHEA:23476]
Step 5 of 5: tryptophan synthase (EC 4.2.1.20). Genes: trpA (Tter_1248, D1CBJ1), trpB (Tter_1249, D1CBJ2)
  (1S,2R)-1-C-(indol-3-yl)glycerol 3-phosphate + L-serine = D-glyceraldehyde 3-phosphate + L-tryptophan + H2O [RHEA:10532]

Pathway: L-tryptophan biosynthesis (amino-acid biosynthesis) in Thermobaculum terrenum ATCC BAA-798.
